A KEGG organism pathway
Organism: Peterkaempfera podocarpi (Prokaryotes > Bacteria > Actinomycetota > Peterkaempfera)
Genes are placed on KEGG's reference pathway by orthology. The organism may not use every step.
Only part of this genome's gene assignments is listed here.

Interactions and regulation (reference wiring, genes placed by orthology):
* AB0761_28490 [iscS] activates moeZ.

Genes:
* mnmA (AB0761_13895): tRNA-uridine 2-sulfurtransferase [K00566; EC 2.8.1.13]
* thiS (AB0761_28750): sulfur carrier protein [K03154]
* moaC (AB0761_16395): cyclic pyranopterin monophosphate synthase [K03637; EC 4.6.1.17]
* moaA (AB0761_11005): GTP 3',8-cyclase [K03639; EC 4.1.99.22]
* AB0761_28490: cysteine desulfurase/sulfurtransferase TusA family protein [K04487; EC 2.8.1.7]
* moeZ (AB0761_15115): sulfur-carrier protein adenylyltransferase/sulfurtransferase [K21147; EC 2.7.7.80, 2.7.7.-, 2.8.1.11, 2.8.1.-]

Name of this pathway: Sulfur relay system - Peterkaempfera podocarpi
KEGG pathway ppod04122
Class: Genetic Information Processing > Folding, sorting and degradation
